# Styrene degradation - Micromonospora chalcea
KEGG pathway mchl00643
Organism: Micromonospora chalcea (Prokaryotes > Bacteria > Actinomycetota > Micromonospora)
Derived from the reference map by orthology, which does not show that the pathway is active here.
Class: Metabolism > Xenobiotics biodegradation and metabolism

Reactions:
* Homogentisate => 4-Maleylacetoacetate. Homogentisate + Oxygen <=> 4-Maleylacetoacetate (R02519, EC 1.13.11.5). Catalysed by homogentisate 1,2-dioxygenase: PVK74_19275.
* 4-Fumarylacetoacetate => Fumarate + Acetoacetate. Acetoacetate + Fumarate <=> 4-Fumarylacetoacetate + H2O (R01364, EC 3.7.1.2). Catalysed by fumarylacetoacetase: fahA (PVK74_19265).
* Acrylamide => Acrylic acid. Acrylic acid + Ammonia <=> Acrylamide + H2O (R05551, EC 3.5.1.4). Catalysed by amidase: PVK74_15010, PVK74_25910.
* 2-Phenylacetamide => Phenylacetic acid. 2-Phenylacetamide + H2O <=> Phenylacetic acid + Ammonia (R02540, EC 3.5.1.4). Catalysed by amidase: PVK74_15010, PVK74_25910.
